Pathway: Propanoate metabolism - Kinneretia aquatilis
KEGG pathway paqa00640
Organism: Kinneretia aquatilis (Prokaryotes > Bacteria > Betaproteobacteria > Roseateles)
Projected from a reference pathway through KEGG orthologs, so not all of it need apply to this organism.
Class: Metabolism > Carbohydrate metabolism

## Propanoyl-CoA metabolism, propanoyl-CoA => succinyl-CoA (module M00741, complete in this genome)
Step 1: Propanoyl-CoA => (S)-Methylmalonyl-CoA. ATP + Propanoyl-CoA + HCO3- <=> ADP + Orthophosphate + (S)-Methylmalonyl-CoA (R01859, EC 6.4.1.3). Catalysed by propionyl-CoA carboxylase alpha subunit: K9V56_010635; propionyl-CoA carboxylase beta subunit: K9V56_010625.
Step 2: (S)-Methylmalonyl-CoA <=> (R)-Methylmalonyl-CoA. (R)-Methylmalonyl-CoA <=> (S)-Methylmalonyl-CoA (R02765, EC 5.1.99.1). Catalysed by methylmalonyl-CoA/ethylmalonyl-CoA epimerase: K9V56_021425.
Step 3: (R)-Methylmalonyl-CoA <=> Succinyl-CoA (R00833, EC 5.4.99.2). Catalysed by methylmalonyl-CoA mutase: scpA (K9V56_010610).

## Further reactions
  Propanoyl-CoA <=> Propenoyl-CoA. Electron-transferring flavoprotein + Propanoyl-CoA <=> Reduced electron-transferring flavoprotein + Propenoyl-CoA (R04432, EC 1.3.8.1). Catalysed by butyryl-CoA dehydrogenase: K9V56_019350.
  Propenoyl-CoA <=> 3-Hydroxypropionyl-CoA. 3-Hydroxypropionyl-CoA <=> Propenoyl-CoA + H2O (R03045, EC 4.2.1.17). Catalysed by enoyl-CoA hydratase: K9V56_016905.
  3-Oxopropanoate => Acetyl-CoA. 3-Oxopropanoate + CoA + NAD+ <=> Acetyl-CoA + CO2 + NADH + H+ (R00705, EC 1.2.1.18, 1.2.1.27). Catalysed by malonate-semialdehyde dehydrogenase (acetylating) / methylmalonate-semialdehyde dehydrogenase: K9V56_001480.
  3-Oxopropanoate => Acetyl-CoA. 3-Oxopropanoate + CoA + NADP+ <=> Acetyl-CoA + CO2 + NADPH + H+ (R00706, EC 1.2.1.18). Catalysed by malonate-semialdehyde dehydrogenase (acetylating) / methylmalonate-semialdehyde dehydrogenase: K9V56_001480.
  (Z)-But-2-ene-1,2,3-tricarboxylate <=> (2S,3R)-3-Hydroxybutane-1,2,3-tricarboxylate. (2S,3R)-3-Hydroxybutane-1,2,3-tricarboxylate <=> (Z)-But-2-ene-1,2,3-tricarboxylate + H2O (R04425, EC 4.2.1.99). Catalysed by aconitate hydratase 2 / 2-methylisocitrate dehydratase: acnB (K9V56_009895); aconitate hydratase A / 2-methylisocitrate dehydratase: acnA (K9V56_009395).
  (2S,3R)-3-Hydroxybutane-1,2,3-tricarboxylate <=> Succinate. (2S,3R)-3-Hydroxybutane-1,2,3-tricarboxylate <=> Pyruvate + Succinate (R00409, EC 4.1.3.30). Catalysed by isocitrate/methylisocitrate lyase: aceA (K9V56_011750).
  Propanoyl-CoA <=> Propionyladenylate. Propionyladenylate + CoA <=> AMP + Propanoyl-CoA (R00926, EC 6.2.1.1). Catalysed by acetyl-CoA synthetase: acs (K9V56_013145).
  Propionyladenylate <=> Propanoate. ATP + Propanoate <=> Diphosphate + Propionyladenylate (R01354, EC 6.2.1.1). Catalysed by acetyl-CoA synthetase: acs.
  Propanoyl phosphate <=> Propanoyl-CoA. Propanoyl-CoA + Orthophosphate <=> Propanoyl phosphate + CoA (R00921, EC 2.3.1.8). Catalysed by phosphate acetyltransferase: K9V56_022875.
  Thiamin diphosphate + 2-Oxobutanoate => 2-(alpha-Hydroxypropyl)thiamine diphosphate. 2-Oxobutanoate + Thiamin diphosphate <=> 2-(alpha-Hydroxypropyl)thiamine diphosphate + CO2 (R10996, EC 1.2.4.4). Catalysed by 2-oxoisovalerate dehydrogenase E1 component subunit alpha: K9V56_009835; 2-oxoisovalerate dehydrogenase E1 component subunit beta: K9V56_009840.
  2-(alpha-Hydroxypropyl)thiamine diphosphate + Enzyme N6-(lipoyl)lysine <=> Enzyme N6-(S-propyldihydrolipoyl)lysine + Thiamin diphosphate (R10997, EC 1.2.4.4). Catalysed by 2-oxoisovalerate dehydrogenase E1 component subunit alpha: K9V56_009835; 2-oxoisovalerate dehydrogenase E1 component subunit beta: K9V56_009840.
  Enzyme N6-(S-propyldihydrolipoyl)lysine => Enzyme N6-(dihydrolipoyl)lysine + Propanoyl-CoA. Propanoyl-CoA + Enzyme N6-(dihydrolipoyl)lysine <=> CoA + Enzyme N6-(S-propyldihydrolipoyl)lysine (R10998, EC 2.3.1.168). Catalysed by 2-oxoisovalerate dehydrogenase E2 component (dihydrolipoyl transacylase): K9V56_009845.
  Enzyme N6-(dihydrolipoyl)lysine => Enzyme N6-(lipoyl)lysine. Enzyme N6-(dihydrolipoyl)lysine + NAD+ <=> Enzyme N6-(lipoyl)lysine + NADH + H+ (R07618, EC 1.8.1.4). Catalysed by dihydrolipoyl dehydrogenase: lpdA (K9V56_006240), lpdA (K9V56_015645), K9V56_020015.
  Propanoate <=> Propanoyl phosphate. ATP + Propanoate <=> ADP + Propanoyl phosphate (R01353, EC 2.7.2.1). Catalysed by acetate kinase: K9V56_022890.
  3-Oxopropanoate <=> beta-Alanine. L-Alanine + 3-Oxopropanoate <=> Pyruvate + beta-Alanine (R00907, EC 2.6.1.18). Catalysed by beta-alanine--pyruvate transaminase: K9V56_012705.
  Acetyl-CoA => Malonyl-CoA. ATP + Acetyl-CoA + HCO3- <=> ADP + Orthophosphate + Malonyl-CoA (R00742, EC 6.4.1.2). Catalysed by acetyl-CoA carboxylase, biotin carboxylase subunit: accC (K9V56_017555); acetyl-CoA carboxylase carboxyl transferase subunit alpha: K9V56_014290; acetyl-CoA carboxylase carboxyl transferase subunit beta: accD (K9V56_010725); acetyl-CoA carboxylase biotin carboxyl carrier protein: accB (K9V56_017550).
  (S)-Methylmalonate semialdehyde => Propanoyl-CoA. (S)-Methylmalonate semialdehyde + CoA + NAD+ <=> Propanoyl-CoA + CO2 + NADH + H+ (R00935, EC 1.2.1.27). Catalysed by malonate-semialdehyde dehydrogenase (acetylating) / methylmalonate-semialdehyde dehydrogenase: K9V56_001480.
  Succinate <=> Succinyl-CoA. ATP + Succinate + CoA <=> ADP + Orthophosphate + Succinyl-CoA (R00405, EC 6.2.1.5). Catalysed by succinyl-CoA synthetase alpha subunit: sucD (K9V56_022245); succinyl-CoA synthetase beta subunit: sucC (K9V56_022250).
  Glycerone phosphate => Methylglyoxal. Glycerone phosphate <=> Methylglyoxal + Orthophosphate (R01016, EC 4.2.3.3). Catalysed by methylglyoxal synthase: K9V56_014020.

## Modules complete in this genome
  Propanoyl-CoA metabolism, propanoyl-CoA => succinyl-CoA (M00741)
